Organism: Homo sapiens

Components:
GGPS1 (Geranylgeranyl pyrophosphate synthase, UniProt O95749)
CEP85 (Centrosomal protein of 85 kDa, UniProt Q6P2H3)
C9orf163 (Uncharacterized protein C9orf163, UniProt Q8N9P6)

hu.MAP: huMAP3_07343.1
Evidence: machine learning method evidence used in automatic assertion (ECO:0008004)

Complex: Predicted complex C9orf163-CEP85-GGPS1
Complex Portal accession: CPX-21643